Nitrotoluene degradation - Megalodesulfovibrio gigas
KEGG pathway dgg00633
Organism: Megalodesulfovibrio gigas (Prokaryotes > Bacteria > Thermodesulfobacteriota > Megalodesulfovibrio)
Genes are placed on KEGG's reference pathway by orthology. The organism may not use every step.
Class: Metabolism > Xenobiotics biodegradation and metabolism

[Reactions]
* 2,4-Diamino-6-nitrotoluene <=> 2,4-Diamino-6-hydroxylaminotoluene (R08034, EC 1.12.99.6, 1.2.7.1). Catalysed by anaerobic carbon-monoxide dehydrogenase iron sulfur subunit: DGI_2741.
* 2,4-Diamino-6-hydroxylaminotoluene <=> 2,4,6-Triaminotoluene (R08035, EC 1.8.1.22). Catalysed by dissimilatory sulfite reductase alpha subunit: dsrA (DGI_0691); dissimilatory sulfite reductase beta subunit: dsrB (DGI_0689).
